Organism: Pseudoxanthobacter soli DSM 19599. Proteins placed by automatic annotation (unreviewed entries).

Sub-pathway: D-glyceraldehyde 3-phosphate and glycerone phosphate from D-glucose
Step 2 of 4: glucose-6-phosphate isomerase (EC 5.3.1.9). Genes: SAMN02745172_03321 (A0A1M7ZPB7), pgi (SAMN02745172_04235, A0A1M7ZRL7)
  alpha-D-glucose 6-phosphate = beta-D-fructose 6-phosphate [RHEA:11816]
Step 4 of 4: fructose-bisphosphate aldolase (EC 4.1.2.13). Genes: SAMN02745172_00967 (A0A1M7ZBY7)
  beta-D-fructose 1,6-bisphosphate = D-glyceraldehyde 3-phosphate + dihydroxyacetone phosphate [RHEA:14729]

Sub-pathway: D-glyceraldehyde 3-phosphate from glycerone phosphate
Step 1 of 1: triose-phosphate isomerase (EC 5.3.1.1). Genes: tpiA (SAMN02745172_02353, A0A1M7ZLE3)
  D-glyceraldehyde 3-phosphate = dihydroxyacetone phosphate [RHEA:18585]

Sub-pathway: pyruvate from D-glyceraldehyde 3-phosphate
Step 2 of 5: phosphoglycerate kinase (EC 2.7.2.3). Genes: pgk (SAMN02745172_00968, A0A1M7ZBX4)
  (2R)-3-phosphoglycerate + ATP = (2R)-3-phospho-glyceroyl phosphate + ADP [RHEA:14801]
Step 3 of 5: phosphoglycerate mutase (2,3-diphosphoglycerate-dependent) (EC 5.4.2.11); phosphoglycerate mutase (2,3-diphosphoglycerate-independent) (EC 5.4.2.12). Genes: gpmA (SAMN02745172_01553, A0A1M7ZGT7)
  (2R)-2-phosphoglycerate = (2R)-3-phosphoglycerate [RHEA:15901]
Step 4 of 5: phosphopyruvate hydratase (EC 4.2.1.11). Genes: eno (SAMN02745172_04280, A0A1M7ZS11)
  (2R)-2-phosphoglycerate = phosphoenolpyruvate + H2O [RHEA:10164]
Step 5 of 5: pyruvate kinase (EC 2.7.1.40). Genes: SAMN02745172_00776 (A0A1M7Z9I9), SAMN02745172_02668 (A0A1M7ZM86)
  pyruvate + ATP = phosphoenolpyruvate + ADP + H(+) [RHEA:18157]

Pathway: glycolysis (carbohydrate degradation) in Pseudoxanthobacter soli DSM 19599.
